Organism: Coffea canephora
Source: MapMan bin assignment (PLAZA 5.0)

Genes assigned to this bin (3):
- Cc01_g07630
- Cc02_g05150
- Cc04_g16090

MapMan bin: Protein modification > phosphorylation > AGC protein kinase superfamily > protein kinase (AGC-VI/PKA)
Identifier: 18.4.6.3
Parent bin: Protein modification > phosphorylation > AGC protein kinase superfamily
